Valine, leucine and isoleucine biosynthesis - Hominenteromicrobium mulieris
KEGG pathway hmb00290
Organism: Hominenteromicrobium mulieris (Prokaryotes > Bacteria > Clostridia > Hominenteromicrobium)
The steps and any description are KEGG's general ones. This genome's genes are matched to them by orthology.
Only part of this genome's gene assignments is listed here.
Class: Metabolism > Amino acid metabolism

[Valine/isoleucine biosynthesis, pyruvate => valine / 2-oxobutanoate => isoleucine (module M00019, complete in this genome)]
1) Pyruvate => (S)-2-Acetolactate. (S)-2-Acetolactate + CO2 <=> 2 Pyruvate (R00226, EC 2.2.1.6). Catalysed by acetolactate synthase I/II/III large subunit: ilvB (ACI0CA_04015); acetolactate synthase I/III small subunit: ilvN (ACI0CA_04020).
2) (S)-2-Acetolactate <=> 3-Hydroxy-3-methyl-2-oxobutanoic acid (R05071, EC 1.1.1.86). Catalysed by ketol-acid reductoisomerase: ilvC (ACI0CA_04025).
3) 3-Hydroxy-3-methyl-2-oxobutanoic acid <=> (R)-2,3-Dihydroxy-3-methylbutanoate. (R)-2,3-Dihydroxy-3-methylbutanoate + NADP+ <=> 3-Hydroxy-3-methyl-2-oxobutanoic acid + NADPH + H+ (R04440, EC 1.1.1.86). Catalysed by ketol-acid reductoisomerase: ilvC.
Alternative to steps 2-3: (S)-2-Acetolactate => (R)-2,3-Dihydroxy-3-methylbutanoate. (R)-2,3-Dihydroxy-3-methylbutanoate + NADP+ <=> (S)-2-Acetolactate + NADPH + H+ (R04439, EC 1.1.1.86). Catalysed by ketol-acid reductoisomerase: ilvC.
4) (R)-2,3-Dihydroxy-3-methylbutanoate => 3-Methyl-2-oxobutanoic acid. (R)-2,3-Dihydroxy-3-methylbutanoate <=> 3-Methyl-2-oxobutanoic acid + H2O (R04441, EC 4.2.1.9). Catalysed by dihydroxy-acid dehydratase: ilvD (ACI0CA_04030), ilvD (ACI0CA_13480).
5) 3-Methyl-2-oxobutanoic acid => L-Valine. L-Valine + 2-Oxoglutarate <=> 3-Methyl-2-oxobutanoic acid + L-Glutamate (R01214, EC 2.6.1.42). Catalysed by branched-chain amino acid aminotransferase: ACI0CA_07935.
6) New starting compound: 2-Oxobutanoate => (S)-2-Aceto-2-hydroxybutanoate. Pyruvate + 2-Oxobutanoate <=> (S)-2-Aceto-2-hydroxybutanoate + CO2 (R08648, EC 2.2.1.6). Catalysed by acetolactate synthase I/II/III large subunit: ilvB; acetolactate synthase I/III small subunit: ilvN.
7) (S)-2-Aceto-2-hydroxybutanoate <=> (R)-3-Hydroxy-3-methyl-2-oxopentanoate (R05069, EC 1.1.1.86). Catalysed by ketol-acid reductoisomerase: ilvC.
8) (R)-3-Hydroxy-3-methyl-2-oxopentanoate <=> (R)-2,3-Dihydroxy-3-methylpentanoate. (R)-2,3-Dihydroxy-3-methylpentanoate + NADP+ <=> (R)-3-Hydroxy-3-methyl-2-oxopentanoate + NADPH + H+ (R05068, EC 1.1.1.86). Catalysed by ketol-acid reductoisomerase: ilvC.
9) (R)-2,3-Dihydroxy-3-methylpentanoate => (S)-3-Methyl-2-oxopentanoic acid. (R)-2,3-Dihydroxy-3-methylpentanoate <=> (S)-3-Methyl-2-oxopentanoic acid + H2O (R05070, EC 4.2.1.9). Catalysed by dihydroxy-acid dehydratase: ilvD.
10) (S)-3-Methyl-2-oxopentanoic acid => L-Isoleucine. L-Isoleucine + 2-Oxoglutarate <=> (S)-3-Methyl-2-oxopentanoic acid + L-Glutamate (R02199, EC 2.6.1.42). Catalysed by branched-chain amino acid aminotransferase: ACI0CA_07935.

[Leucine biosynthesis, 2-oxoisovalerate => 2-oxoisocaproate (module M00432, complete in this genome)]
1) 3-Methyl-2-oxobutanoic acid + Acetyl-CoA => alpha-Isopropylmalate. Reaction R01213.
2) alpha-Isopropylmalate <=> (2R,3S)-3-Isopropylmalate. alpha-Isopropylmalate <=> 2-Isopropylmaleate + H2O (R03968, EC 4.2.1.33). Catalysed by 3-isopropylmalate/(R)-2-methylmalate dehydratase large subunit: leuC (ACI0CA_04000); 3-isopropylmalate/(R)-2-methylmalate dehydratase small subunit: leuD (ACI0CA_04005). Then: (2R,3S)-3-Isopropylmalate <=> 2-Isopropylmaleate + H2O (R04001, EC 4.2.1.33). Catalysed by 3-isopropylmalate/(R)-2-methylmalate dehydratase large subunit: leuC; 3-isopropylmalate/(R)-2-methylmalate dehydratase small subunit: leuD.
3) (2R,3S)-3-Isopropylmalate => 4-Methyl-2-oxopentanoate. (2R,3S)-3-Isopropylmalate + NAD+ <=> (2S)-2-Isopropyl-3-oxosuccinate + NADH + H+ (R04426, EC 1.1.1.85). Catalysed by 3-isopropylmalate dehydrogenase: leuB (ACI0CA_04010). Then: 4-Methyl-2-oxopentanoate + CO2 <=> (2S)-2-Isopropyl-3-oxosuccinate (R01652). Non-enzymatic.

[Isoleucine biosynthesis, pyruvate => 2-oxobutanoate (module M00535, partly present)]
1) Pyruvate => (R)-2-Methylmalate. Reaction R07399.
2) (R)-2-Methylmalate => 2-Methylmaleate. (R)-2-Methylmalate <=> 2-Methylmaleate + H2O (R03896, EC 4.2.1.35). Catalysed by 3-isopropylmalate/(R)-2-methylmalate dehydratase large subunit: leuC; 3-isopropylmalate/(R)-2-methylmalate dehydratase small subunit: leuD.
3) 2-Methylmaleate => D-erythro-3-Methylmalate. 2-Methylmaleate + H2O <=> D-erythro-3-Methylmalate (R03898, EC 4.2.1.35). Catalysed by 3-isopropylmalate/(R)-2-methylmalate dehydratase large subunit: leuC; 3-isopropylmalate/(R)-2-methylmalate dehydratase small subunit: leuD.
4) D-erythro-3-Methylmalate => 2-Oxobutanoate. 2-Oxobutanoate + CO2 + NADH + H+ <=> D-erythro-3-Methylmalate + NAD+ (R00994, EC 1.1.1.85). Catalysed by 3-isopropylmalate dehydrogenase: leuB.

[Further reactions]
L-Threonine => 2-Oxobutanoate. L-Threonine <=> 2-Oxobutanoate + Ammonia (R00996, EC 4.3.1.19). Catalysed by threonine dehydratase: ilvA (ACI0CA_03990).
L-Leucine <=> 4-Methyl-2-oxopentanoate. L-Leucine + 2-Oxoglutarate <=> 4-Methyl-2-oxopentanoate + L-Glutamate (R01090, EC 2.6.1.42). Catalysed by branched-chain amino acid aminotransferase: ACI0CA_07935.

[Modules complete in this genome]
Valine/isoleucine biosynthesis, pyruvate => valine / 2-oxobutanoate => isoleucine (M00019)
Isoleucine biosynthesis, threonine => 2-oxobutanoate => isoleucine (M00570)
Leucine biosynthesis, 2-oxoisovalerate => 2-oxoisocaproate (M00432)
